Spermidine biosynthesis in Ectothiorhodospira magna

Class: Amine and polyamine biosynthesis. Proteins placed by automatic annotation (unreviewed entries).

Sub-pathway: spermidine from putrescine
Step 1 of 1: spermidine synthase (EC 2.5.1.16). Genes: speE (SAMN05421693_11513, A0A1H9CTQ7)
  S-adenosyl 3-(methylsulfanyl)propylamine + putrescine = S-methyl-5'-thioadenosine + spermidine + H(+) [RHEA:12721]
